A KEGG organism pathway
Organism: Christiangramia sp. OXR-203 (Prokaryotes > Bacteria > Bacteroidota > Christiangramia)
Genes are placed on KEGG's reference pathway by orthology. The organism may not use every step.
Only part of this genome's gene assignments is listed here.

## Reactions
* L-Tyrosine <=> 3-(4-Hydroxyphenyl)pyruvate. L-Tyrosine + 2-Oxoglutarate <=> 3-(4-Hydroxyphenyl)pyruvate + L-Glutamate (R00734, EC 2.6.1.9). Catalysed by histidinol-phosphate aminotransferase: hisC (T8I65_07370).

The pathway described above: Tyrosine metabolism - Christiangramia sp. OXR-203
KEGG pathway chrn00350
Class: Metabolism > Amino acid metabolism
